Metabolic network rhea_YEAST of Saccharomyces cerevisiae (strain ATCC 204508 / S288c) (Baker's yeast): one group of reactions.

- soluble epoxide hydrolase: an ethanediol <=> an epoxide + H2O [generic compartment 1]. Genes: LAP2

Group: Hydrolases: acting on ether bonds (EC 3.3)
